Pathway: Lipopolysaccharide biosynthesis - Cyanothece sp. PCC 7425
KEGG pathway cyn00540
Organism: Cyanothece sp. PCC 7425 (Prokaryotes > Bacteria > Cyanobacteriota > Cyanothece)
The steps and any description are KEGG's general ones. This genome's genes are matched to them by orthology.
Class: Metabolism > Glycan biosynthesis and metabolism

Reactions
  UDP-N-acetyl-alpha-D-glucosamine => UDP-3-O-(3-hydroxytetradecanoyl)-N-acetylglucosamine. (3R)-3-Hydroxytetradecanoyl-[acyl-carrier protein] + UDP-N-acetyl-alpha-D-glucosamine <=> Acyl-carrier protein + UDP-3-O-(3-hydroxytetradecanoyl)-N-acetylglucosamine (R04567, EC 2.3.1.129). Catalysed by UDP-N-acetylglucosamine acyltransferase: Cyan7425_0989, Cyan7425_4500.
  UDP-3-O-(3-hydroxytetradecanoyl)-N-acetylglucosamine => UDP-3-O-(3-hydroxytetradecanoyl)-D-glucosamine. UDP-3-O-(3-hydroxytetradecanoyl)-N-acetylglucosamine + H2O <=> UDP-3-O-(3-hydroxytetradecanoyl)-D-glucosamine + Acetate (R04587, EC 3.5.1.108). Catalysed by UDP-3-O-[3-hydroxymyristoyl] N-acetylglucosamine deacetylase: Cyan7425_4498.
  UDP-3-O-(3-hydroxytetradecanoyl)-D-glucosamine => UDP-2,3-bis(3-hydroxytetradecanoyl)glucosamine. UDP-3-O-(3-hydroxytetradecanoyl)-D-glucosamine + (3R)-3-Hydroxytetradecanoyl-[acyl-carrier protein] <=> UDP-2,3-bis(3-hydroxytetradecanoyl)glucosamine + Acyl-carrier protein (R04550, EC 2.3.1.191). Catalysed by UDP-3-O-[3-hydroxymyristoyl] glucosamine N-acyltransferase: Cyan7425_0986, Cyan7425_0988.
  UDP-2,3-bis(3-hydroxytetradecanoyl)glucosamine + Lipid X => Lipid A disaccharide. UDP-2,3-bis(3-hydroxytetradecanoyl)glucosamine + Lipid X <=> UDP + Lipid A disaccharide (R04606, EC 2.4.1.182). Catalysed by lipid-A-disaccharide synthase: Cyan7425_4501.
